A KEGG organism pathway
Organism: Actinomyces urogenitalis (Prokaryotes > Bacteria > Actinomycetota > Actinomyces)
Derived from the reference map by orthology, which does not show that the pathway is active here.
Only part of this genome's gene assignments is listed here.

## Interactions and regulation (reference wiring, genes placed by orthology)
Key: -> activation, -| inhibition, => induced expression, =| repressed expression, --- binding, -+- dissociation, ..> indirect effect, -/- lost interaction, ... state change.
Orthophosphate is linked to the complex of pstB + pstA + pstC + pstS (relation type not given)
Lipopolysaccharide is linked to R3I39_04720 [wzt] (relation type not given)
Thiamine is linked to R3I39_03250 [thiQ] (relation type not given)
Molybdate is linked to the complex of modB + modA (relation type not given)
Maltose/Maltodextrin is linked to ugpC (relation type not given)
Galactose oligosaccharide/Cyclomaltodextrin/Maltodextrin is linked to ugpC (relation type not given)
Melibiose/Raffinose/Isomaltotriose is linked to the complex of ugpC + R3I39_00575 [msmG]/R3I39_09765 [msmG] (relation type not given)
Lactose/L-Arabinose is linked to R3I39_00500 [lacE] (relation type not given)
Mannitol/D-Sorbitol is linked to ugpC (relation type not given)
Sucrose/Maltose/alpha,alpha-Trehalose is linked to the complex of R3I39_03130 [aglE] + ugpC (relation type not given)
Aldotetraouronic acid is linked to R3I39_03985 [lplB] (relation type not given)
Oligopeptide is linked to R3I39_03270 [oppF] (relation type not given)
Glutathione is linked to R3I39_04205 [gsiC] (relation type not given)
Cellobiose is linked to ugpC (relation type not given)
alpha-1,5-L-Arabinobiose/alpha-1,5-L-Arabinotriose/alpha-1,5-L-Arabinotetraose is linked to ugpC (relation type not given)
Chitobiose is linked to ugpC (relation type not given)
Coelichelin/Fe-enterobactin is linked to the complex of R3I39_05285 [fepD] + R3I39_05295 [fepC] (relation type not given)
D-Glucose/D-Mannose is linked to ugpC (relation type not given)
Zinc cation is linked to the complex of R3I39_07585 [znuC] + R3I39_07590 [znuA] (relation type not given)
AI-2/D-Ribose/D-Xylose is linked to R3I39_05255 [rbsA] (relation type not given)
Biotin is linked to R3I39_01635 [ecfT] (relation type not given)
sn-Glycerol 3-phosphate is linked to the complex of R3I39_08395 [ugpC] + R3I39_08405 [ugpE] (relation type not given)

## Genes
modB (R3I39_04990): molybdate ABC transporter permease subunit [K02017, K02018; EC 7.3.2.5]
modA (R3I39_04995): molybdate transport system substrate-binding protein [K02020]
pstB (R3I39_01035): phosphate ABC transporter ATP-binding protein PstB [K02036; EC 7.3.2.1]
pstC (R3I39_01045): phosphate transport system permease protein [K02037]
pstA (R3I39_01040): phosphate transport system permease protein [K02038]
pstS (R3I39_01050): phosphate transport system substrate-binding protein [K02040]
R3I39_03250: ABC transporter ATP-binding protein [K02062; EC 7.6.2.15]
R3I39_11160: ABC transporter ATP-binding protein [K05685; EC 7.6.2.-]
R3I39_08405: carbohydrate ABC transporter permease [K05815]
R3I39_08395: ABC transporter ATP-binding protein [K05816; EC 7.6.2.10]
R3I39_04720: ABC transporter ATP-binding protein [K09691; EC 7.5.2.14]
ftsX (R3I39_06400): cell division transport system permease protein [K09811]
ftsE (R3I39_06395): cell division transport system ATP-binding protein [K09812]
R3I39_07590: metal ABC transporter substrate-binding protein [K09815]
R3I39_07585: ATP-binding cassette domain-containing protein [K09817; EC 7.2.2.20]
ugpC (R3I39_03490): multiple sugar transport system ATP-binding protein [K10112; EC 7.5.2.-]
R3I39_00575: carbohydrate ABC transporter permease [K10119]
R3I39_09765: carbohydrate ABC transporter permease [K10119]
R3I39_00500: extracellular solute-binding protein [K10188]
R3I39_03130: extracellular solute-binding protein [K10232]
R3I39_05255: sugar ABC transporter ATP-binding protein [K10441; EC 7.5.2.7]
R3I39_03270: ABC transporter ATP-binding protein [K10823]
R3I39_04205: ABC transporter permease [K13890]
R3I39_01645: ABC transporter ATP-binding protein [K14699; EC 7.-.-.-]
cydC (R3I39_07145): ATP-binding cassette, subfamily C, bacterial CydC [K16012]
cydD (R3I39_07150): ATP-binding cassette, subfamily C, bacterial CydD [K16013]
R3I39_01635: energy-coupling factor transporter transmembrane component T [K16785]
R3I39_03985: ABC transporter permease subunit [K17319]
R3I39_05420: ABC transporter ATP-binding protein [K18887]
R3I39_07680: ABC transporter transmembrane domain-containing protein [K18888]
R3I39_06060: ABC transporter permease [K20460]
R3I39_05285: iron ABC transporter permease [K23186]
R3I39_05295: ABC transporter ATP-binding protein [K23188; EC 7.2.2.17, 7.2.2.-]

Name of this pathway: ABC transporters - Actinomyces urogenitalis
KEGG pathway auo02010
Class: Environmental Information Processing > Membrane transport

The ATP-binding cassette (ABC) transporters form one of the largest known protein families, and are widespread in bacteria, archaea, and eukaryotes. They couple ATP hydrolysis to active transport of a wide variety of substrates such as ions, sugars, lipids, sterols, peptides, proteins, and drugs. The structure of a prokaryotic ABC transporter usually consists of three components; typically two integral membrane proteins each having six transmembrane segments, two peripheral proteins that bind and hydrolyze ATP, and a periplasmic (or lipoprotein) substrate-binding protein. Many of the genes for the three components form operons as in fact observed in many bacterial and archaeal genomes. On the other hand, in a typical eukaryotic ABC transporter, the membrane spanning protein and the ATP-binding protein are fused, forming a multi-domain protein with the membrane-spanning domain (MSD) and the nucleotide-binding domain (NBD).
